Pentose phosphate pathway in Chitinophaga agri H33E-04

Genome GCF_010093065.1 (Bacteroidota); 7 of 8 orthologous groups present.

- Zwf, Glucose-6-phosphate dehydrogenase (COG0364; EC 1.1.1.49): GWR21_RS22890 (WP_162333971.1, 501 aa)
  D-glucose 6-phosphate + NADP(+) = 6-phospho-D-glucono-1,5-lactone + NADPH + H(+)
- Pgl, 6-phosphogluconolactonase (COG0363; EC 3.1.1.31): GWR21_RS12320 (WP_162332048.1, 641 aa), GWR21_RS22895 (WP_162333972.1, 241 aa)
  6-phospho-D-glucono-1,5-lactone + H2O = 6-phospho-D-gluconate + H(+)
- Gnd, 6-phosphogluconate dehydrogenase (COG0362; EC 1.1.1.44): GWR21_RS22885 (WP_162333970.1, 470 aa)
  6-phospho-D-gluconate + NADP(+) = D-ribulose 5-phosphate + CO2 + NADPH
- Rpe, Ribulose-5-phosphate 3-epimerase (COG0036; EC 5.1.3.1): GWR21_RS07795 (WP_162331183.1, 219 aa)
  D-ribulose 5-phosphate = D-xylulose 5-phosphate
- RpiA, Ribose 5-phosphate isomerase A (COG0120; EC 5.3.1.6): GWR21_RS02135 (WP_162330136.1, 237 aa), GWR21_RS19435 (WP_162333353.1, 224 aa)
  aldehydo-D-ribose 5-phosphate = D-ribulose 5-phosphate
- RpiB, Ribose 5-phosphate isomerase B (COG0698; EC 5.3.1.6): GWR21_RS20680 (WP_162333585.1, 153 aa)
  aldehydo-D-ribose 5-phosphate = D-ribulose 5-phosphate
- TalB, Transaldolase (COG0176; EC 2.2.1.2): GWR21_RS23825 (WP_162334138.1, 216 aa)
  D-sedoheptulose 7-phosphate + D-glyceraldehyde 3-phosphate = D-erythrose 4-phosphate + beta-D-fructose 6-phosphate
Not found in this genome: TktA (COG0021)
